Pathway: Cysteine and methionine metabolism - Oleidesulfovibrio alaskensis
KEGG pathway dde00270
Organism: Oleidesulfovibrio alaskensis (Prokaryotes > Bacteria > Thermodesulfobacteriota > Oleidesulfovibrio)
Genes are placed on KEGG's reference pathway by orthology. The organism may not use every step.
Class: Metabolism > Amino acid metabolism

Cysteine biosynthesis, serine => cysteine (module M00021, complete in this genome):
1. L-Serine <=> O-Acetyl-L-serine. L-Serine + Acetyl-CoA <=> O-Acetyl-L-serine + CoA (R00586, EC 2.3.1.30). Catalysed by serine O-acetyltransferase: Dde_3081.
2. O-Acetyl-L-serine + Hydrogen sulfide => L-Cysteine. O-Acetyl-L-serine + Hydrogen sulfide <=> L-Cysteine + Acetate (R00897, EC 2.5.1.47). Catalysed by cysteine synthase: Dde_3080.

Methionine biosynthesis, aspartate => homoserine => methionine (module M00017, partly present):
1. L-Aspartate => 4-Phospho-L-aspartate. ATP + L-Aspartate <=> ADP + 4-Phospho-L-aspartate (R00480, EC 2.7.2.4). Catalysed by aspartate kinase: Dde_2048.
2. 4-Phospho-L-aspartate => L-Aspartate 4-semialdehyde. L-Aspartate 4-semialdehyde + Orthophosphate + NADP+ <=> 4-Phospho-L-aspartate + NADPH + H+ (R02291, EC 1.2.1.11). Catalysed by aspartate-semialdehyde dehydrogenase: Dde_0254.
3. L-Aspartate 4-semialdehyde <=> L-Homoserine. L-Homoserine + NAD+ <=> L-Aspartate 4-semialdehyde + NADH + H+ (R01773, EC 1.1.1.3). Catalysed by homoserine dehydrogenase: Dde_2731. Alternatively: L-Homoserine + NADP+ <=> L-Aspartate 4-semialdehyde + NADPH + H+ (R01775, EC 1.1.1.3). Catalysed by homoserine dehydrogenase: Dde_2731.
4. L-Homoserine <=> O-Succinyl-L-homoserine. Reaction R01777. No gene is listed for this step.
5. O-Succinyl-L-homoserine => L-Cystathionine. Reaction R03260. No gene is listed for this step.
6. From the product of step 3: L-Homoserine => O-Phospho-L-homoserine. Reaction R01771. No gene is listed for this step.
7. O-Phospho-L-homoserine => L-Cystathionine. Reaction R13363. No gene is listed for this step.
8. L-Cystathionine => L-Homocysteine. L-Cystathionine + H2O <=> L-Homocysteine + Ammonia + Pyruvate (R01286, EC 4.4.1.13). Catalysed by cysteine-S-conjugate beta-lyase: Dde_0276.
9. L-Homocysteine => L-Methionine. 5-Methyltetrahydrofolate + L-Homocysteine <=> Tetrahydrofolate + L-Methionine (R00946, EC 2.1.1.13). Catalysed by 5-methyltetrahydrofolate--homocysteine methyltransferase: Dde_2115. Alternatively: 5-Methyltetrahydropteroyltri-L-glutamate + L-Homocysteine <=> Tetrahydropteroyltri-L-glutamate + L-Methionine (R04405, EC 2.1.1.14). Catalysed by 5-methyltetrahydropteroyltriglutamate--homocysteine methyltransferase: Dde_2328.

Methionine degradation (module M00035, partly present):
1. L-Methionine => S-Adenosyl-L-methionine. Orthophosphate + Diphosphate + S-Adenosyl-L-methionine <=> ATP + L-Methionine + H2O (R00177, EC 2.5.1.6). Catalysed by S-adenosylmethionine synthetase: Dde_1496.
2. S-Adenosyl-L-methionine => S-Adenosyl-L-homocysteine. Reaction R04858. No gene is listed for this step.
3. S-Adenosyl-L-homocysteine => L-Homocysteine. S-Adenosyl-L-homocysteine + H2O <=> Adenosine + L-Homocysteine (R00192, EC 3.13.2.1). Catalysed by adenosylhomocysteinase: Dde_3134.
4. L-Serine + L-Homocysteine => L-Cystathionine. Reaction R01290. No gene is listed for this step.

Further reactions:
  5'-Methylthioadenosine => S-Methyl-5-thio-D-ribose 1-phosphate. 5'-Methylthioadenosine + Orthophosphate <=> Adenine + S-Methyl-5-thio-D-ribose 1-phosphate (R01402, EC 2.4.2.28). Catalysed by purine-nucleoside/S-methyl-5'-thioadenosine phosphorylase / adenosine deaminase: Dde_3616.
  S-Methyl-5-thio-D-ribose 1-phosphate <=> S-Methyl-5-thio-D-ribulose 1-phosphate (R04420, EC 5.3.1.23). Catalysed by methylthioribose-1-phosphate isomerase: Dde_0076.
  5'-Methylthioadenosine => 5'-S-Methyl-5'-thioinosine. 5'-Methylthioadenosine + H2O <=> 5'-S-Methyl-5'-thioinosine + Ammonia (R09660, EC 3.5.4.31). Catalysed by 5-methylthioadenosine/S-adenosylhomocysteine deaminase: Dde_1812, Dde_0702.
  L-Aspartate 4-semialdehyde => L-Homocysteine. Hydrogen sulfide + L-Aspartate 4-semialdehyde + 2 Reduced ferredoxin + 2 H+ <=> L-Homocysteine + H2O + 2 Oxidized ferredoxin (R12505, EC 2.8.1.16). Catalysed by L-aspartate semialdehyde sulfurtransferase: Dde_3007; L-aspartate semialdehyde sulfurtransferase ferredoxin: Dde_2146.
  S-Inosyl-L-homocysteine => S-Adenosyl-L-homocysteine. S-Adenosyl-L-homocysteine + H2O <=> S-Inosyl-L-homocysteine + Ammonia (R00193, EC 3.5.4.28). Catalysed by 5-methylthioadenosine/S-adenosylhomocysteine deaminase: Dde_1812, Dde_0702.
  2-Oxobutanoate <=> (S)-2-Aminobutanoate. (S)-2-Aminobutanoate + 2-Oxoglutarate <=> 2-Oxobutanoate + L-Glutamate (R10991, EC 2.6.1.42). Catalysed by branched-chain amino acid aminotransferase: Dde_0065, Dde_0255.
  L-Cysteine <=> Pyruvate. L-Cysteine + H2O <=> Hydrogen sulfide + Pyruvate + Ammonia (R00782, EC 4.4.1.13). Catalysed by cysteine-S-conjugate beta-lyase: Dde_0276.
  3-Sulfino-L-alanine => 3-Sulfinylpyruvate. 3-Sulfino-L-alanine + 2-Oxoglutarate <=> 3-Sulfinylpyruvate + L-Glutamate (R02619, EC 2.6.1.1). Catalysed by aspartate aminotransferase: Dde_3596; aspartate aminotransferase: Dde_1103.
  L-Cysteine <=> Mercaptopyruvate. L-Cysteine + 2-Oxoglutarate <=> Mercaptopyruvate + Glutamate (R00896, EC 2.6.1.1). Catalysed by aspartate aminotransferase: Dde_3596; aspartate aminotransferase: Dde_1103.
  L-Cysteate <=> 3-Sulfopyruvate. L-Cysteate + 2-Oxoglutarate <=> 3-Sulfopyruvate + L-Glutamate (R02433, EC 2.6.1.1). Catalysed by aspartate aminotransferase: Dde_3596; aspartate aminotransferase: Dde_1103.
  D-Cysteine => Pyruvate. D-Cysteine + H2O <=> Hydrogen sulfide + Ammonia + Pyruvate (R01874, EC 4.4.1.15). Catalysed by D-cysteine desulfhydrase: Dde_2581.
  L-Cystine => Thiocysteine. L-Cystine + H2O <=> Pyruvate + Ammonia + Thiocysteine (R02408, EC 4.4.1.13). Catalysed by cysteine-S-conjugate beta-lyase: Dde_0276.
  L-Serine => Dehydroalanine. L-Serine <=> Dehydroalanine + H2O (R00590, EC 4.3.1.17). Catalysed by L-serine dehydratase: Dde_3034, Dde_3111.
  3-Phosphonooxypyruvate <=> 3-Phospho-D-glycerate. 3-Phospho-D-glycerate + NAD+ <=> 3-Phosphonooxypyruvate + NADH + H+ (R01513, EC 1.1.1.95). Catalysed by D-3-phosphoglycerate dehydrogenase / 2-oxoglutarate reductase: Dde_3689.
  O-Phospho-L-serine => L-Cysteine. O-Phospho-L-serine + Hydrogen sulfide <=> L-Cysteine + Orthophosphate (R07274, EC 2.5.1.47). Catalysed by cysteine synthase: Dde_3080.

Modules complete in this genome:
  Cysteine biosynthesis, serine => cysteine (M00021)
